One subsystem of Pnalgiovense (Penicillium-GEMs), a genome-scale metabolic model of Penicillium nalgiovense: 3 reactions and 3 genes.
The model file names no subsystems; reactions are grouped by the subsystem or pathway that their identifiers have in BiGG, VMH, KEGG or MetaCyc, so a group may be only a fragment of its pathway.

1. no name ENZRXN-12468
   succinate semialdehyde + H2O + NADP+ -> NADPH + succinate + 2 H+  (CCO-CYTOSOL)
   Genes: PENSP3T00000011519

2. no name ENZRXN-3003
   3,4-dihydroxyphenylacetate + oxygen -> H+ + 2-hydroxy-5-carboxymethylmuconate semialdehyde  (CCO-CYTOSOL)
   Genes: PENSP3T00000000739

3. no name ENZRXN-3004
   2-hydroxy-5-carboxymethylmuconate semialdehyde + H2O + NAD+ -> NADH + 5-carboxymethyl-2-hydroxymuconate + 2 H+  (CCO-CYTOSOL)
   Genes: PENSP3T00000009543

Genes: PENSP3T00000011519, PENSP3T00000009543, PENSP3T00000000739

Subsystem: 4-hydroxyphenylacetate degradation